One subsystem of Path2Models BMID000000141917, a genome-scale metabolic model of Thermoanaerobacter sp. (strain X514): 24 reactions and 20 genes.
The model assigns no subsystems; reactions are grouped by the KEGG pathway of their KEGG reaction, so a group may be only a fragment of its pathway. Arrows are two-way because the pipeline did not curate directions.

1. R03898, EC 4.2.1.35
   H2O + citraconate(2-) <-> D-erythro-3-methylmalate(2-)  (intracellular)
   Genes: Teth514_0015 or Teth514_0016

2. (2R,3S)-3-methylmalate:NAD+ oxidoreductase, EC 1.1.1.85, 1.1.1.n5
   NADH(2-) + CO(2) + 2-oxobutanoate <-> D-erythro-3-methylmalate(2-) + NAD(+)  (intracellular)
   Genes: Teth514_0017

3. L-leucine:NAD+ oxidoreductase (deaminating), EC 1.4.1.9
   H(+) + NADH(2-) + NH4(+) + 4-methyl-2-oxopentanoate <-> L-leucine zwitterion + H2O + NAD(+)  (intracellular)
   Genes: Teth514_0938 or Teth514_0616 or Teth514_2099

4. L-Leucine:2-oxoglutarate aminotransferase, EC 2.6.1.42, 2.6.1.6, 2.6.1.67
   4-methyl-2-oxopentanoate + L-glutamate <-> L-leucine zwitterion + 2-oxoglutarate  (intracellular)
   Genes: Teth514_0616 or Teth514_2099 or Teth514_0938 or MetaCyc_GHCK_2152_MONOMER

5. L-Valine:2-oxoglutarate aminotransferase, EC 2.6.1.42, 2.6.1.6
   3-methyl-2-oxobutanoate + L-glutamate <-> L-valine zwitterion + 2-oxoglutarate  (intracellular)
   Genes: Teth514_0616 or Teth514_2099 or Teth514_0938 or MetaCyc_GHCK_2152_MONOMER

6. L-Isoleucine:2-oxoglutarate aminotransferase, EC 2.6.1.42, 2.6.1.67
   2-oxoglutarate + L-isoleucine zwitterion <-> (S)-3-methyl-2-oxovalerate + L-glutamate  (intracellular)
   Genes: Teth514_0616 or Teth514_2099 or Teth514_0938 or MetaCyc_GHCK_2152_MONOMER

7. (R)-2,3-Dihydroxy-3-methylpentanoate hydro-lyase, EC 4.2.1.9
   H2O + (S)-3-methyl-2-oxovalerate <-> (2R,3R)-2,3-dihydroxy-3-methylpentanoate  (intracellular)
   Genes: Teth514_0018 or MetaCyc_GHCK_18_MONOMER

8. (R)-2,3-Dihydroxy-3-methylpentanoate:NADP+ oxidoreductase (isomerizing), EC 1.1.1.86
   H(+) + (R)-3-hydroxy-3-methyl-2-oxopentanoate + NADPH <-> (2R,3R)-2,3-dihydroxy-3-methylpentanoate + NADP(+)  (intracellular)
   Genes: Teth514_0013

9. (R)-2,3-Dihydroxy-3-methylbutanoate:NADP+ oxidoreductase (isomerizing), EC 1.1.1.86
   H(+) + 3-hydroxy-3-methyl-2-oxobutanoate + NADPH <-> NADP(+) + 2,3-dihydroxy-3-methylbutanoate  (intracellular)
   Genes: Teth514_0013

10. 2,3-Dihydroxy-3-methylbutanoate hydro-lyase, EC 4.2.1.9
   2,3-dihydroxy-3-methylbutanoate <-> H2O + 3-methyl-2-oxobutanoate  (intracellular)
   Genes: Teth514_0018 or MetaCyc_GHCK_18_MONOMER

11. acetyl-CoA:3-methyl-2-oxobutanoate C-acetyltransferase (thioester-hydrolysing, carboxymethyl-forming), EC 2.3.3.13, 4.1.3.12
   H2O + acetyl-CoA(4-) + 3-methyl-2-oxobutanoate <-> H(+) + CoA + (2S)-2-isopropylmalate(2-)  (intracellular)
   Genes: Teth514_0014 or Teth514_1204 or MetaCyc_GHCK_14_MONOMER

12. 2-Isopropylmalate hydro-lyase, EC 4.2.1.33
   (2S)-2-isopropylmalate(2-) <-> 2-isopropylmaleate(2-) + H2O  (intracellular)
   Genes: Teth514_0015 or Teth514_0016 or MetaCyc_GHCK_16_MONOMER or MetaCyc_GHCK_15_MONOMER

13. 3-Isopropylmalate hydro-lyase, EC 4.2.1.33
   (2R,3S)-3-isopropylmalate(2-) <-> 2-isopropylmaleate(2-) + H2O  (intracellular)
   Genes: Teth514_0015 or Teth514_0016 or MetaCyc_GHCK_16_MONOMER or MetaCyc_GHCK_15_MONOMER

14. L-Valine:NAD+ oxidoreductase(deaminating), EC 1.4.1.23, 1.4.1.9
   H(+) + NADH(2-) + NH4(+) + 3-methyl-2-oxobutanoate <-> L-valine zwitterion + H2O + NAD(+)  (intracellular)
   Genes: Teth514_0938 or Teth514_0616 or Teth514_2099

15. 3-Isopropylmalate:NAD+ oxidoreductase, EC 1.1.1.85
   H(+) + NADH(2-) + (2S)-2-isopropyl-3-oxosuccinate(2-) <-> NAD(+) + (2R,3S)-3-isopropylmalate(2-)  (intracellular)
   Genes: Teth514_0017 or MetaCyc_GHCK_17_MONOMER

16. L-Isoleucine:NAD+ oxidoreductase(deaminating), EC 1.4.1.9
   H2O + L-isoleucine zwitterion + NAD(+) <-> H(+) + NADH(2-) + NH4(+) + (S)-3-methyl-2-oxovalerate  (intracellular)
   Genes: Teth514_0938 or Teth514_0616 or Teth514_2099

17. L-threonine ammonia-lyase (2-oxobutanoate-forming), EC 4.3.1.19
   NH4(+) + 2-oxobutanoate <-> L-threonine zwitterion  (intracellular)

18. L-Valine:pyruvate aminotransferase, EC 2.6.1.66
   3-methyl-2-oxobutanoate + L-alanine zwitterion <-> L-valine zwitterion + pyruvate  (intracellular)
   Genes: Teth514_0616 or Teth514_0938 or Teth514_2099

19. pyruvate:2-oxobutanoate acetaldehydetransferase (decarboxylating), EC 2.2.1.6, 4.1.3.18
   H(+) + 2-oxobutanoate + pyruvate <-> (S)-2-hydroxy-2-ethyl-3-oxobutanoate + CO(2)  (intracellular)
   Genes: Teth514_0012 or Teth514_0019 or MetaCyc_GHCK_12_MONOMER or MetaCyc_GHCK_19_MONOMER

20. (S)-2-Aceto-2-hydroxybutanoate:NADP+ oxidoreductase (isomerizing), EC 1.1.1.86, 5.4.99.3
   (S)-2-hydroxy-2-ethyl-3-oxobutanoate <-> (R)-3-hydroxy-3-methyl-2-oxopentanoate  (intracellular)
   Genes: Teth514_0013

21. pyruvate:pyruvate acetaldehydetransferase (decarboxylating), EC 2.2.1.6, 4.1.3.18
   H(+) + 2 pyruvate <-> CO(2) + 2-acetyllactate  (intracellular)
   Genes: Teth514_0012 or Teth514_0019 or MetaCyc_GHCK_12_MONOMER or MetaCyc_GHCK_19_MONOMER

22. 2-Acetolactate methylmutase, EC 1.1.1.86, 5.4.99.3
   3-hydroxy-3-methyl-2-oxobutanoate <-> 2-acetyllactate  (intracellular)
   Genes: Teth514_0013

23. R01652, EC 1.1.1.85
   H(+) + (2S)-2-isopropyl-3-oxosuccinate(2-) <-> CO(2) + 4-methyl-2-oxopentanoate  (intracellular)
   Genes: Teth514_0017

24. (R)-2-Methylmalate hydro-lyase, EC 4.2.1.35
   H2O + citraconate(2-) <-> D-citramalate(2-)  (intracellular)
   Genes: Teth514_0015 or Teth514_0016

Genes: Teth514_0938, Teth514_0616, Teth514_2099, MetaCyc_GHCK_2152_MONOMER, Teth514_0015, Teth514_0016, Teth514_0017, Teth514_0013, MetaCyc_GHCK_16_MONOMER, MetaCyc_GHCK_15_MONOMER, MetaCyc_GHCK_17_MONOMER, Teth514_0014, Teth514_1204, MetaCyc_GHCK_14_MONOMER, Teth514_0018, MetaCyc_GHCK_18_MONOMER, Teth514_0012, Teth514_0019, MetaCyc_GHCK_12_MONOMER, MetaCyc_GHCK_19_MONOMER

Subsystem: Valine, leucine and isoleucine biosynthesis